Isopentenyl diphosphate biosynthesis via DXP pathway in Acuticoccus sediminis

Class: Isoprenoid biosynthesis. Proteins placed by automatic annotation (unreviewed entries).

Sub-pathway: isopentenyl diphosphate from 1-deoxy-D-xylulose 5-phosphate
Step 1 of 6: 1-deoxy-D-xylulose-5-phosphate reductoisomerase (EC 1.1.1.267). Genes: dxr (DLJ53_18835, A0A8B2NJK9)
  2-C-methyl-D-erythritol 4-phosphate + NADP(+) = 1-deoxy-D-xylulose 5-phosphate + NADPH + H(+) [RHEA:13717]
Step 3 of 6: 4-(cytidine 5'-diphospho)-2-C-methyl-D-erythritol kinase (EC 2.7.1.148). Genes: ispE (DLJ53_26645, A0A8B2NGB5)
  4-CDP-2-C-methyl-D-erythritol + ATP = 4-CDP-2-C-methyl-D-erythritol 2-phosphate + ADP + H(+) [RHEA:18437]
Step 4 of 6: 2-C-methyl-D-erythritol 2,4-cyclodiphosphate synthase (EC 4.6.1.12); 2-C-methyl-D-erythritol 4-phosphate cytidylyltransferase (EC 2.7.7.60). Genes: ispDF (DLJ53_20640, A0A8B2NNZ9)
  4-CDP-2-C-methyl-D-erythritol 2-phosphate = 2-C-methyl-D-erythritol 2,4-cyclic diphosphate + CMP [RHEA:23864]
  2-C-methyl-D-erythritol 4-phosphate + CTP + H(+) = 4-CDP-2-C-methyl-D-erythritol + diphosphate [RHEA:13429]
Step 5 of 6: (E)-4-hydroxy-3-methylbut-2-enyl-diphosphate synthase (flavodoxin) (EC 1.17.7.3). Genes: ispG (DLJ53_02070, A0A8B2NSX5)
  (2E)-4-hydroxy-3-methylbut-2-enyl diphosphate + oxidized [flavodoxin] + H2O + 2 H(+) = 2-C-methyl-D-erythritol 2,4-cyclic diphosphate + reduced [flavodoxin] [RHEA:43604]
Step 6 of 6: 4-hydroxy-3-methylbut-2-enyl diphosphate reductase (EC 1.17.7.4). Genes: ispH (DLJ53_28215, A0A8B2NK48)
  dimethylallyl diphosphate + 2 oxidized [2Fe-2S]-[ferredoxin] + H2O = (2E)-4-hydroxy-3-methylbut-2-enyl diphosphate + 2 reduced [2Fe-2S]-[ferredoxin] + 2 H(+) [RHEA:24825]
  isopentenyl diphosphate + 2 oxidized [2Fe-2S]-[ferredoxin] + H2O = (2E)-4-hydroxy-3-methylbut-2-enyl diphosphate + 2 reduced [2Fe-2S]-[ferredoxin] + 2 H(+) [RHEA:24488]
